A KEGG organism pathway
Organism: Epinephelus lanceolatus (giant grouper) (Eukaryotes > Animals > Fishes > other Teleostei)
Genes are placed on KEGG's reference pathway by orthology. The organism may not use every step.

Interactions and regulation (reference wiring, genes placed by orthology)
- Key: -> activation, -| inhibition, => induced expression, =| repressed expression, --- binding, -+- dissociation, ..> indirect effect, -/- lost interaction, ... state change.
- egfra/117264749 [EGFR] -> shc1
- shc1 -> sos1/sos2
- sos1/sos2 -> kras/zgc:55558
- kras/zgc:55558 -> braf
- braf --- ywhaba group (ywhaba, 117258299 [YWHAB_Q_Z], 117264163 [YWHAB_Q_Z], 117266015 [YWHAB_Q_Z], 117267230 [YWHAB_Q_Z])
- braf phosphorylates map2k1
- map2k1 phosphorylates mapk1/mapk3
- mapk1/mapk3 -| cica/cicb; tle3b group (tle3b, tle2b, tle2a, tle3a, 117252036 [GRO], 117268830 [GRO]); etv6/etv7 (phosphorylation)
- mapk1/mapk3 phosphorylates ets1
- ets1 => prox1a/prox3/117270853 [PROX1]
- tle3b group =| nr2e1
- cica/cicb =| nr2e1
- etv6/etv7 =| prox1a/prox3/117270853 [PROX1]
- rasa1a -| kras/zgc:55558
- ptpn11b/ptpn11a -> grb2b
- grb2b -> sos1/sos2
- spry2 -| grb2b
- spry2 -> rasa3
- rasa3 -| kras/zgc:55558
- ppp2cab/117252712 [PPP2C]/117260490 [PPP2C] dephosphorylates ksr2 and braf
- ksr2 --- ywhaba group
- cnksr2a/117261121 [CNKSR2]/117270502 [CNKSR2] -> braf
- cnksr2a/117261121 [CNKSR2]/117270502 [CNKSR2] --- samd10a group (samd10a, samd12, 117257936 [SAMD10_12], 117270526 [SAMD10_12])
- ipo7 -> mapk1/mapk3
- xpo1b/xpo1a -| etv6/etv7
- siah1 --- tbl1x/tbl1xr1a/tbl1xr1b
- siah1 -> ube2d1b group (ube2d1b, ube2d4, ube2d2, ube2d2l, 117248766 [UBE2D], 117249652 [UBE2D], 117267132 [UBE2D])
- frk phosphorylates dok2
- src/117256813 [SRC] phosphorylates dok2
- tec/117246319 [TEC] phosphorylates dok2
- rreb1a -| jun/june/117271897 [JUN]
- jun/june/117271897 [JUN] => bmp4; pfn1/pfn2b/117272369 [PFN]; dusp10
- dusp10 -| mapk8b group (mapk8b, mapk8a, mapk9, mapk10) (dephosphorylation)
- mapk8b group phosphorylates jun/june/117271897 [JUN]
- mapk8b group -| etv6/etv7 (phosphorylation)
- etv6/etv7 =| bmp4; pfn1/pfn2b/117272369 [PFN]; dusp10
- rac1b/117247317 [RAC1] -> tnikb/tnika; map3k9
- tnikb/tnika phosphorylates map3k9 and map3k7/117267585 [MAP3K7]
- tnikb/tnika --- traf6
- traf6 --- map3k7/117267585 [MAP3K7]
- map3k7/117267585 [MAP3K7] phosphorylates map2k7 and map2k4b/map2k4a
- map2k4b/map2k4a phosphorylates mapk8b group
- map2k7 phosphorylates mapk8b group
- map3k9 phosphorylates map2k7
- ppm1bb/ppm1ba -| map3k9; map3k7/117267585 [MAP3K7] (dephosphorylation)
- strn group (strn, strn4, strn3, 117248364 [STRN1_3_4], 117250421 [STRN1_3_4], 117267438 [STRN1_3_4]) --- mapk8b group; map2k7; jun/june/117271897 [JUN]
- cyld3 group (cyld3, cyldl, cyld, cyld2) -> traf6
- tab2 --- traf6; map3k7/117267585 [MAP3K7]
- bmp4 -> bmpr1ba/bmpr1bb
- bmpr1ba/bmpr1bb ..> mapk12b group (mapk12b, mapk11, mapk12a, mapk14b, mapk14a, mapk13, zgc:171775)
- mapk12b group phosphorylates atf2 and mef2aa
- mapk12b group => tbx2b/117264589 [TBX2] (indirect effect)
- atf2 => duox
- mef2aa => sod2

Genes
- ets1 (117259926): protein C-ets-1 isoform X1 [K02678]
- sos1 (117255058): son of sevenless [K03099]
- sos2 (117267154): son of sevenless homolog 2 [K03099]
- traf6 (117257648): TNF receptor-associated factor 6 [K03175; EC 2.3.2.27]
- etv6 (117249325): transcription factor ETV6 isoform X1 [K03211]
- etv7 (117258694): transcription factor ETV7 isoform X1 [K03211]
- rasa1a (117252406): Ras GTPase-activating protein 1 [K04352]
- 117264749: melanoma receptor tyrosine-protein kinase-like [K04361; EC 2.7.10.1]
- egfra (117272055): epidermal growth factor receptor [K04361; EC 2.7.10.1]
- grb2b (117268541): growth factor receptor-bound protein 2b [K04364]
- braf (117249252): serine/threonine-protein kinase B-raf isoform X1 [K04365; EC 2.7.11.1]
- map2k1 (117262356): dual specificity mitogen-activated protein kinase kinase 1 [K04368; EC 2.7.12.2]
- mapk1 (117253153): mitogen-activated protein kinase 1 [K04371; EC 2.7.11.24]
- mapk3 (117268290): mitogen-activated protein kinase 3 [K04371; EC 2.7.11.24]
- 117252712: serine/threonine-protein phosphatase 2A catalytic subunit beta isoform [K04382; EC 3.1.3.16]
- 117260490: serine/threonine-protein phosphatase 2A catalytic subunit alpha isoform-like [K04382; EC 3.1.3.16]
- ppp2cab (117271769): serine/threonine-protein phosphatase 2A catalytic subunit alpha isoform [K04382; EC 3.1.3.16]
- 117247317: ras-related C3 botulinum toxin substrate 1 [K04392]
- rac1b (117268536): ras-related C3 botulinum toxin substrate 1-like [K04392]
- tab2 (117270933): TAK1-binding protein 2 [K04404]
- map3k9 (117266625): mitogen-activated protein kinase kinase kinase 9 [K04417; EC 2.7.11.25]
- si:ch211-1i11.3 (117266425): mitogen-activated protein kinase kinase kinase 5 [K04426; EC 2.7.11.25]
- map3k5 (117270726): mitogen-activated protein kinase kinase kinase 5 [K04426; EC 2.7.11.25]
- 117267585: mitogen-activated protein kinase kinase kinase 7-like [K04427; EC 2.7.11.25]
- map3k7 (117270756): mitogen-activated protein kinase kinase kinase 7 isoform X1 [K04427; EC 2.7.11.25]
- map3k4 (117248444): mitogen-activated protein kinase kinase kinase 4 isoform X1 [K04428; EC 2.7.11.25]
- map2k4b (117247486): dual specificity mitogen-activated protein kinase kinase 4b [K04430; EC 2.7.12.2]
- map2k4a (117268464): dual specificity mitogen-activated protein kinase kinase 4a isoform X1 [K04430; EC 2.7.12.2]
- map2k7 (117255429): dual specificity mitogen-activated protein kinase kinase 7 isoform X1 [K04431; EC 2.7.12.2]
- mapk8b (117246944): LOW QUALITY PROTEIN: mitogen-activated protein kinase 8 [K04440; EC 2.7.11.24]
- mapk8a (117248336): mitogen-activated protein kinase 8 isoform X1 [K04440; EC 2.7.11.24]
- mapk9 (117260760): mitogen-activated protein kinase 9 isoform X1 [K04440; EC 2.7.11.24]
- mapk10 (117269589): mitogen-activated protein kinase 10 isoform X1 [K04440; EC 2.7.11.24]
- mapk12b (117248907): mitogen-activated protein kinase 12b [K04441; EC 2.7.11.24]
- mapk11 (117249233): mitogen-activated protein kinase 11 [K04441; EC 2.7.11.24]
- mapk12a (117253792): mitogen-activated protein kinase 12 [K04441; EC 2.7.11.24]
- mapk14b (117257217): mitogen-activated protein kinase 14B isoform X1 [K04441; EC 2.7.11.24]
- mapk14a (117258336): mitogen-activated protein kinase 14A isoform X1 [K04441; EC 2.7.11.24]
- zgc:171775 (117258429): STKc_p38 domain-containing protein [K04441; EC 2.7.11.24]
- mapk13 (117258644): mitogen-activated protein kinase 13 [K04441; EC 2.7.11.24]
- jun (117253294): transcription factor AP-1 [K04448]
- june (117269419): junE proto-oncogene, AP-1 transcription factor subunit [K04448]
- 117271897: transcription factor AP-1-like [K04448]
- atf2 (117251515): cyclic AMP-dependent transcription factor ATF-2 isoform X1 [K04450]
- ppm1bb (117247060): protein phosphatase 1bb isoform X1 [K04461; EC 3.1.3.16]
- ppm1ba (117248155): protein phosphatase 1B isoform X1 [K04461; EC 3.1.3.16]
- 117252036: groucho [K04497]
- tle3b (117253528): groucho [K04497]
- tle2b (117253985): groucho [K04497]
- tle2a (117254101): groucho [K04497]
- tle3a (117262304): groucho [K04497]
- 117268830: groucho [K04497]
- siah1 (117262555): E3 ubiquitin-protein ligase SIAH1 [K04506; EC 2.3.2.27]
- tbl1x (117251427): transducin (beta)-like 1 [K04508]
- tbl1xr1a (117253743): transducin (beta)-like 1 [K04508]
- tbl1xr1b (117271963): transducin (beta)-like 1 [K04508]
- sod2 (117270377): superoxide dismutase, Fe-Mn family [K04564; EC 1.15.1.1]
- bmp4 (117266620): bone morphogenetic protein 4 [K04662]
- 117256813: proto-oncogene tyrosine-protein kinase Src-like isoform X1 [K05704; EC 2.7.10.2]
- src (117258173): proto-oncogene tyrosine-protein kinase Src isoform X1 [K05704; EC 2.7.10.2]
- pfn1 (117245998): profilin-1 [K05759]
- pfn2b (117253834): profilin-2-like isoform X1 [K05759]
- 117272369: profilin-2-like isoform X1 [K05759]
- shc1 (117265729): SHC-transforming protein 1 isoform X1 [K06279]
- ube2d1b (117247278): ubiquitin-conjugating enzyme E2 D [K06689; EC 2.3.2.23]
- 117248766: ubiquitin-conjugating enzyme E2 D [K06689; EC 2.3.2.23]
- 117249652: ubiquitin-conjugating enzyme E2 D2-like [K06689; EC 2.3.2.23]
- ube2d4 (117252810): ubiquitin-conjugating enzyme E2 D [K06689; EC 2.3.2.23]
- ube2d2 (117261087): ubiquitin-conjugating enzyme E2 D [K06689; EC 2.3.2.23]
- ube2d2l (117261277): ubiquitin-conjugating enzyme E2 D [K06689; EC 2.3.2.23]
- 117267132: ubiquitin-conjugating enzyme E2 D [K06689; EC 2.3.2.23]
- ptpn11b (117258419): tyrosine-protein phosphatase non-receptor type 11b isoform X1 [K07293; EC 3.1.3.48]
- ptpn11a (117269642): tyrosine-protein phosphatase non-receptor type 11 isoform X1 [K07293; EC 3.1.3.48]
- tec (117245845): tyrosine-protein kinase Tec isoform X1 [K07364; EC 2.7.10.2]
- 117246319: tyrosine-protein kinase Tec-like [K07364; EC 2.7.10.2]
- kras (117262168): GTPase KRas isoform X1 [K07827]
- zgc:55558 (117268371): GTPase HRas [K07827]
- nr2e1 (117270546): nuclear receptor subfamily 2 group E member 1 [K08545]
- cyld3 (117246124): ubiquitin carboxyl-terminal hydrolase CYLD [K08601; EC 3.4.19.12]
- cyldl (117254132): ubiquitin carboxyl-terminal hydrolase CYLD [K08601; EC 3.4.19.12]
- cyld (117255905): ubiquitin carboxyl-terminal hydrolase CYLD isoform X1 [K08601; EC 3.4.19.12]
- cyld2 (117256408): ubiquitin carboxyl-terminal hydrolase CYLD [K08601; EC 3.4.19.12]
- tnikb (117264443): TRAF2 and NCK interacting kinase b isoform X1 [K08840; EC 2.7.11.1]
- tnika (117266697): TRAF2 and NCK interacting kinase a isoform X1 [K08840; EC 2.7.11.1]
- frk (117270946): tyrosine-protein kinase SRK2 [K08892; EC 2.7.10.2]
- mef2aa (117261736): myocyte enhancer factor 2aa isoform X1 [K09260]
- tbx2b (117259833): T-box transcription factor TBX2b [K10176]
- 117264589: T-box transcription factor TBX2b-like isoform X1 [K10176]
- rasa3 (117258786): Ras GTPase-activating protein 3 [K12380]
- duox (117262773): dual oxidase [K13411; EC 1.6.3.1, 1.11.1.-]
- bmpr1ba (117253034): bone morphogenetic protein receptor type-1B [K13578; EC 2.7.11.30]
- bmpr1bb (117269956): bone morphogenetic protein receptor, type IBb isoform X1 [K13578; EC 2.7.11.30]
- xpo1b (117248323): exportin-1 [K14290]
- xpo1a (117255756): exportin-1 [K14290]
- ywhaba (117256730): 14-3-3 protein beta/alpha-A [K16197]
- 117258299: 14-3-3 protein beta/alpha-1-like [K16197]
- 117264163: 14-3-3 protein beta/alpha-1-like [K16197]
- 117266015: 14-3-3 protein zeta-like [K16197]
- 117267230: 14-3-3 protein beta/alpha-1-like [K16197]
- spry2 (117249781): protein sprouty homolog 2 [K17383]
- 117261121: connector enhancer of kinase suppressor of ras 2 isoform X1 [K17536]
- cnksr2a (117264326): connector enhancer of kinase suppressor of ras 2 isoform X1 [K17536]
- 117270502: connector enhancer of kinase suppressor of ras 2-like isoform X1 [K17536]
- 117248364: striatin-like isoform X1 [K17608]
- 117250421: striatin-4-like [K17608]
- strn (117255710): striatin isoform X1 [K17608]
- strn4 (117259842): striatin-4 [K17608]
- strn3 (117267008): striatin-3 [K17608]
- 117267438: striatin-3-like [K17608]
- ksr2 (117252904): kinase suppressor of Ras 2 isoform X1 [K18529; EC 2.7.11.1]
- rreb1a (117264747): ras-responsive element-binding protein 1 isoform X1 [K20210]
- prox1a (117249869): prospero homeobox protein 1a [K20211]
- 117270853: prospero homeobox protein 1-like isoform X1 [K20211]
- prox3 (117272636): prospero homeobox protein 1-like [K20211]
- dusp10 (117270825): dual specificity protein phosphatase 10 [K20216; EC 3.1.3.16, 3.1.3.48]
- ipo7 (117255528): importin-7 [K20223]
- cica (117263174): protein capicua homolog isoform X1 [K20225]
- cicb (117265503): protein capicua homolog isoform X1 [K20225]
- dok2 (117251976): docking protein 2 isoform X1 [K20234]
- 117257936: sterile alpha motif domain-containing protein 10/12 [K28209]
- samd10a (117258653): sterile alpha motif domain-containing protein 10/12 [K28209]
- samd12 (117263643): sterile alpha motif domain-containing protein 10/12 [K28209]
- 117270526: sterile alpha motif domain-containing protein 10/12 [K28209]

Name of this pathway: MAPK signaling pathway - fly - Epinephelus lanceolatus (giant grouper)
KEGG pathway ely04013
Class: Environmental Information Processing > Signal transduction

The mitogen-activated protein kinase (MAPK) signaling cascades that are highly conserved from yeast to mammals use protein phosphorylation to convey signals intracellularly, and play a crucial role in mitosis, apoptosis, motility and metabolism. In fruit fly, three major classes of MAPK pathways have been distinguished with little or no redundancy, including extracellular signal-regulated kinase (ERK) / Rolled, c-Jun N-terminal kinase (JNK) / Bsk, and p38 kinase. Signals from growth factors or mitogens are dominantly transduced by the ERK pathway, whereas the JNK and p38 pathways are activated mostly by environmental stresses. The MAPK signaling cascades are typically linked to regulation of gene expression, because transcription factors are often the targets of regulatory phosphorylation events.
